L-leucine biosynthesis in Chryseobacterium taklimakanense

Class: Amino-acid biosynthesis. Proteins placed by automatic annotation (unreviewed entries).

Sub-pathway: L-leucine from 3-methyl-2-oxobutanoate
Step 4 of 4: branched-chain-amino-acid transaminase (EC 2.6.1.42). Genes: ilvE (SAMEA4412677_00247, A0A239WHN6)
  L-isoleucine + 2-oxoglutarate = (S)-3-methyl-2-oxopentanoate + L-glutamate [RHEA:24801]
  L-leucine + 2-oxoglutarate = 4-methyl-2-oxopentanoate + L-glutamate [RHEA:18321]
  L-valine + 2-oxoglutarate = 3-methyl-2-oxobutanoate + L-glutamate [RHEA:24813]
